Biotin metabolism - Mangrovimonas sp. YM274
KEGG pathway mang00780
Organism: Mangrovimonas sp. YM274 (Prokaryotes > Bacteria > Bacteroidota > Mangrovimonas)
The steps and any description are KEGG's general ones. This genome's genes are matched to them by orthology.
Class: Metabolism > Metabolism of cofactors and vitamins

Pimeloyl-ACP biosynthesis, BioC-BioH pathway, malonyl-ACP => pimeloyl-ACP (module M00572, partly present)
1. Malonyl-[acyl-carrier protein] => Malonyl-[acp] methyl ester. Reaction R09543. No gene is listed for this step.
2. Malonyl-[acp] methyl ester => 3-Ketoglutaryl-[acp] methyl ester. Malonyl-[acp] methyl ester + Malonyl-[acyl-carrier protein] <=> 3-Ketoglutaryl-[acp] methyl ester + CO2 + Acyl-carrier protein (R10115, EC 2.3.1.179, 2.3.1.41). Catalysed by 3-oxoacyl-[acyl-carrier-protein] synthase I: RBH95_03625, RBH95_03685, RBH95_03705; 3-oxoacyl-[acyl-carrier-protein] synthase II: fabF (RBH95_01875).
3. 3-Ketoglutaryl-[acp] methyl ester => 3-Hydroxyglutaryl-[acp] methyl ester. 3-Ketoglutaryl-[acp] methyl ester + NADPH + H+ <=> 3-Hydroxyglutaryl-[acp] methyl ester + NADP+ (R10116, EC 1.1.1.100). Catalysed by 3-oxoacyl-[acyl-carrier protein] reductase: fabG (RBH95_03620), fabG (RBH95_09045), RBH95_14605.
4. 3-Hydroxyglutaryl-[acp] methyl ester => Enoylglutaryl-[acp] methyl ester. 3-Hydroxyglutaryl-[acp] methyl ester <=> Enoylglutaryl-[acp] methyl ester + H2O (R10117, EC 4.2.1.59). Catalysed by 3-hydroxyacyl-[acyl-carrier-protein] dehydratase: RBH95_03735.
5. Enoylglutaryl-[acp] methyl ester => Glutaryl-[acp] methyl ester. Enoylglutaryl-[acp] methyl ester + NADPH + H+ <=> Glutaryl-[acp] methyl ester + NADP+ (R10118, EC 1.3.1.10). Catalysed by enoyl-[acyl-carrier protein] reductase I: RBH95_10660.
6. Glutaryl-[acp] methyl ester => 3-Ketopimeloyl-[acp] methyl ester. Glutaryl-[acp] methyl ester + Malonyl-[acyl-carrier protein] <=> 3-Ketopimeloyl-[acp] methyl ester + CO2 + Acyl-carrier protein (R10119, EC 2.3.1.179, 2.3.1.41). Catalysed by 3-oxoacyl-[acyl-carrier-protein] synthase I: RBH95_03625, RBH95_03685, RBH95_03705; 3-oxoacyl-[acyl-carrier-protein] synthase II: fabF.
7. 3-Ketopimeloyl-[acp] methyl ester => 3-Hydroxypimeloyl-[acp] methyl ester. 3-Ketopimeloyl-[acp] methyl ester + NADPH + H+ <=> 3-Hydroxypimeloyl-[acp] methyl ester + NADP+ (R10120, EC 1.1.1.100). Catalysed by 3-oxoacyl-[acyl-carrier protein] reductase: fabG, RBH95_14605.
8. 3-Hydroxypimeloyl-[acp] methyl ester => Enoylpimeloyl-[acp] methyl ester. 3-Hydroxypimeloyl-[acp] methyl ester <=> Enoylpimeloyl-[acp] methyl ester + H2O (R10121, EC 4.2.1.59). Catalysed by 3-hydroxyacyl-[acyl-carrier-protein] dehydratase: RBH95_03735.
9. Enoylpimeloyl-[acp] methyl ester => Pimeloyl-[acyl-carrier protein] methyl ester. Enoylpimeloyl-[acp] methyl ester + NADPH + H+ <=> Pimeloyl-[acyl-carrier protein] methyl ester + NADP+ (R10122, EC 1.3.1.10). Catalysed by enoyl-[acyl-carrier protein] reductase I: RBH95_10660.
10. Pimeloyl-[acyl-carrier protein] methyl ester => Pimeloyl-[acyl-carrier protein]. Reaction R09725. No gene is listed for this step.

Further reactions
- Biotin => Biotinyl-5'-AMP. ATP + Biotin <=> Diphosphate + Biotinyl-5'-AMP (R01074, EC 6.3.4.15). Catalysed by BirA family transcriptional regulator, biotin operon repressor / biotin---[acetyl-CoA-carboxylase] ligase: RBH95_12540.
- Biotinyl-5'-AMP => Holo-[carboxylase]. Biotinyl-5'-AMP + Apo-[carboxylase] <=> AMP + Holo-[carboxylase] (R05145, EC 6.3.4.15). Catalysed by BirA family transcriptional regulator, biotin operon repressor / biotin---[acetyl-CoA-carboxylase] ligase: RBH95_12540.
